# Fc gamma R-mediated phagocytosis - Monodelphis domestica (gray short-tailed opossum)
KEGG pathway mdo04666
Organism: Monodelphis domestica (gray short-tailed opossum) (Eukaryotes > Animals > Mammals > Didelphimorphia)
The steps and any description are KEGG's general ones. This genome's genes are matched to them by orthology.
Class: Organismal Systems > Immune system

[Interactions and regulation (reference wiring, genes placed by orthology)]
  PTPRC activates HCK/LYN by dephosphorylation.
  HCK/LYN activates FCRL6, 100015157 [FCGR3] and GAB2 by phosphorylation.
  GAB2 binds PIK3CA group (PIK3CA, PIK3CB, PIK3CD, PIK3R5, PIK3R1, PIK3R2, PIK3R3).
  PIK3CA group activates PLCG1/PLCG2 by binding.
  PIK3CA group indirectly activates the complex of DNM2 + AMPH/BIN1.
  PIK3CA group activates Phosphatidylinositol-3,4,5-trisphosphate.
  Phosphatidylinositol-3,4,5-trisphosphate binds PLCG1/PLCG2.
  Phosphatidylinositol-3,4,5-trisphosphate activates PLD1/PLD2 and AKT2/AKT1/AKT3.
  Phosphatidylinositol-3,4,5-trisphosphate indirectly activates MYO10.
  AKT2/AKT1/AKT3 activates RPS6KB1/RPS6KB2/100011566 [RPS6KB].
  PLCG1/PLCG2 activates D-myo-Inositol 1,4,5-trisphosphate and Diacylglycerol.
  Diacylglycerol activates PRKCD/PRKCE.
  PRKCD/PRKCE inhibits MARCKS/MARCKSL1 by phosphorylation.
  PRKCD/PRKCE activates RAF1 and PLA2G6.
  RAF1 activates MAP2K1 by phosphorylation.
  MAP2K1 activates MAPK3/MAPK1 by phosphorylation.
  MAPK3/MAPK1 activates PLA2G4E group (PLA2G4E, PLA2G4A, PLA2G4C, PLA2G4D, 100029998 [PLA2G4], 100030037 [PLA2G4]).
  PLA2G4E group activates Arachidonate.
  PLA2G6 activates Arachidonate.
  PLD1/PLD2 activates SPHK1.
  PLD1/PLD2 activates Phosphatidate.
  Phosphatidate activates PIP5K1C/PIP5K1A/PIP5K1B and PLPP2 group (PLPP2, PLPP1, PLPP3, 103102185 [PLPP1_2_3]).
  PLPP2 group activates Diacylglycerol.
  PIP5K1C/PIP5K1A/PIP5K1B activates 1-Phosphatidyl-D-myo-inositol 4,5-bisphosphate.
  1-Phosphatidyl-D-myo-inositol 4,5-bisphosphate binds GSN/SCIN (indirect effect).
  1-Phosphatidyl-D-myo-inositol 4,5-bisphosphate activates WAS.
  WAS activates ACTR2 group (ACTR2, ACTR3, ACTR3B, ARPC5L, ARPC5, ARPC4, ARPC3, ARPC1A, ARPC1B, ARPC2, 100015059 [ARPC3]).
  SPHK1 activates Sphingosine 1-phosphate.
  100015157 [FCGR3] binds SYK.
  100015157 [FCGR3] binds CRK/CRKL (indirect effect).
  SYK activates PIK3CA group and PLCG1/PLCG2 by phosphorylation.
  SYK indirectly activates PLD1/PLD2, ARF6 and VAV2/VAV1/VAV3.
  ARF6 activates PLD1/PLD2 and PIP5K1C/PIP5K1A/PIP5K1B.
  VAV2/VAV1/VAV3 activates RAC1/RAC2.
  VAV2/VAV1/VAV3 indirectly activates CDC42/100009767 [CDC42].
  CDC42/100009767 [CDC42] activates the complex of WAS + VASP.
  RAC1/RAC2 activates PIP5K1C/PIP5K1A/PIP5K1B and PAK1.
  RAC1/RAC2 indirectly activates WASF1 group (WASF1, WASF2, WASF3, 100015800 [WASF3]) and ARF6.
  WASF1 group activates ACTR2 group.
  PAK1 activates LIMK1/LIMK2 by phosphorylation.
  LIMK1/LIMK2 inhibits CFL2 by phosphorylation.
  CRK/CRKL activates 100020753 [DOCK1] by binding.
  100020753 [DOCK1] activates RAC1/RAC2.
  FCRL6 binds SYK.
  FCRL6 binds CRK/CRKL (indirect effect).
  FCGR2B/100015202 [FCGR2B] binds INPP5D/INPPL1.
  LAT binds PIK3CA group.
  100015122 [IGH] group (100015122 [IGH], 100015252 [IGH], 100015424 [IGH], 100015499 [IGH], 100015641 [IGH], 103098203 [IGH]) activates FCRL6 and 100015157 [FCGR3] by binding.
  Calcium cation activates PRKCA/PRKCB and GSN/SCIN.
  PRKCA/PRKCB activates PLA2G6 and NCF1.
  ASAP2/ASAP1 activates ARF6.

[Genes]
  PIP5K1C (100010549): phosphatidylinositol-4-phosphate 5-kinase type 1 gamma [K00889; EC 2.7.1.68]
  PIP5K1A (100017950): phosphatidylinositol-4-phosphate 5-kinase type 1 alpha [K00889; EC 2.7.1.68]
  PIP5K1B (100021835): phosphatidylinositol-4-phosphate 5-kinase type 1 beta [K00889; EC 2.7.1.68]
  PIK3CA (100010412): phosphatidylinositol-4,5-bisphosphate 3-kinase catalytic subunit alpha [K00922; EC 2.7.1.153]
  PIK3CB (100017332): phosphatidylinositol-4,5-bisphosphate 3-kinase catalytic subunit beta [K00922; EC 2.7.1.153]
  PIK3CD (100024769): phosphatidylinositol-4,5-bisphosphate 3-kinase catalytic subunit delta [K00922; EC 2.7.1.153]
  PLPP2 (100025143): phospholipid phosphatase 2 [K01080; EC 3.1.3.4, 3.1.3.113, 3.1.3.114, 3.1.3.115]
  PLPP1 (100031858): phospholipid phosphatase 1 [K01080; EC 3.1.3.4, 3.1.3.113, 3.1.3.114, 3.1.3.115]
  PLPP3 (100032239): phospholipid phosphatase 3 [K01080; EC 3.1.3.4, 3.1.3.113, 3.1.3.114, 3.1.3.115]
  103102185: phospholipid phosphatase 3-like [K01080; EC 3.1.3.4, 3.1.3.113, 3.1.3.114, 3.1.3.115]
  PLD1 (100009769): phospholipase D1 [K01115; EC 3.1.4.4]
  PLD2 (100618309): phospholipase D2 [K01115; EC 3.1.4.4]
  PLCG1 (100032696): phospholipase [K01116; EC 3.1.4.11]
  PIK3R5 (100012464): phosphoinositide-3-kinase regulatory subunit 5 [K02649]
  PIK3R1 (100019317): phosphoinositide-3-kinase regulatory subunit 1 [K02649]
  PIK3R2 (100032726): phosphoinositide-3-kinase regulatory subunit 2 [K02649]
  PIK3R3 (100616957): phosphoinositide-3-kinase regulatory subunit 3 [K02649]
  PRKCA (100024674): protein kinase [K02677; EC 2.7.11.13]
  INPP5D (100021361): inositol polyphosphate-5-phosphatase [K03084; EC 3.1.3.86]
  RAF1 (100015410): Raf-1 proto-oncogene, serine/threonine kinase [K04366; EC 2.7.11.1]
  MAP2K1 (100018410): mitogen-activated protein kinase kinase 1 [K04368; EC 2.7.12.2]
  MAPK3 (100012916): mitogen-activated protein kinase 3 [K04371; EC 2.7.11.24]
  MAPK1 (100028096): mitogen-activated protein kinase 1 [K04371; EC 2.7.11.24]
  RAC1 (100026992): ras-related C3 botulinum toxin substrate 1 (rho family, small GTP binding protein Rac1) [K04392]
  100009767: cell division control protein 42 homolog [K04393]
  CDC42 (100023099): cell division cycle 42 [K04393]
  PAK1 (100018336): p21 (RAC1) activated kinase 1 [K04409; EC 2.7.11.1]
  CRK (100012317): CRK proto-oncogene, adaptor protein [K04438]
  CRKL (100015312): CRK like proto-oncogene, adaptor protein [K04438]
  AKT2 (100014564): AKT serine/threonine kinase 2 [K04456; EC 2.7.11.1]
  AKT1 (100019947): AKT serine/threonine kinase 1 [K04456; EC 2.7.11.1]
  AKT3 (100027373): AKT serine/threonine kinase 3 [K04456; EC 2.7.11.1]
  RPS6KB1 (100010269): ribosomal protein S6 kinase B1 [K04688; EC 2.7.11.1]
  100011566: ribosomal protein S6 kinase beta-1-like [K04688; EC 2.7.11.1]
  RPS6KB2 (100014573): ribosomal protein S6 kinase B2 [K04688; EC 2.7.11.1]
  SPHK1 (100026664): sphingosine kinase 1 [K04718; EC 2.7.1.91]
  VAV2 (100015350): guanine nucleotide exchange factor VAV2 [K05730]
  VAV1 (100020150): vav guanine nucleotide exchange factor 1 [K05730]
  VAV3 (100029844): vav guanine nucleotide exchange factor 3 [K05730]
  LIMK1 (100029925): LIM domain kinase 1 [K05743; EC 2.7.11.1]
  LIMK2 (100028612): LIM domain kinase 2 [K05744; EC 2.7.11.1]
  WAS (100018699): Wiskott-Aldrich syndrome [K05747]
  WASF2 (100618879): WAS protein family member 2 [K05748]
  WASF1 (100022094): WAS protein family member 1 [K05753]
  ARPC5L (100015743): actin related protein 2/3 complex subunit 5 like [K05754]
  ARPC5 (100018488): actin related protein 2/3 complex subunit 5 [K05754]
  ARPC4 (103100567): actin related protein 2/3 complex subunit 4 [K05755]
  100015059: actin-related protein 2/3 complex subunit 3 [K05756]
  ARPC3 (100020355): actin related protein 2/3 complex subunit 3 [K05756]
  ARPC1A (100011720): actin related protein 2/3 complex subunit 1A [K05757]
  ARPC1B (100011761): actin related protein 2/3 complex subunit 1B [K05757]
  ARPC2 (100011642): actin related protein 2/3 complex subunit 2 [K05758]
  CFL2 (100010809): cofilin 2 [K05765]
  GSN (100015804): gelsolin [K05768]
  SCIN (100616829): scinderin [K05768]
  LYN (100616821): LYN proto-oncogene, Src family tyrosine kinase [K05854; EC 2.7.10.2]
  SYK (100028356): tyrosine-protein kinase SYK [K05855; EC 2.7.10.2]
  PLCG2 (100027579): phospholipase [K05859; EC 3.1.4.11]
  PRKCD (100030722): protein kinase C delta [K06068; EC 2.7.11.13]
  100015800: wiskott-Aldrich syndrome protein family member 3-like [K06083]
  WASF3 (100019501): WAS protein family member 3 [K06083]
  VASP (103099139): vasodilator-stimulated phosphoprotein [K06274]
  100015157: low affinity immunoglobulin gamma Fc region receptor III-like [K06463]
  PTPRC (100026890): protein tyrosine phosphatase, receptor type, C [K06478; EC 3.1.3.48]
  FCRL6 (103093099): Fc receptor like 6 [K06498]
  100015122: uncharacterized LOC100015122 [K06856]
  100015252: tyrosine-protein phosphatase non-receptor type substrate 1 [K06856]
  100015424: uncharacterized LOC100015424 [K06856]
  100015499: uncharacterized LOC100015499 [K06856]
  100015641: Ig heavy chain Mem5-like [K06856]
  103098203: uncharacterized LOC103098203 [K06856]
  LAT (103104196): linker for activation of T-cells [K07362]
  RAC2 (100017517): ras-related C3 botulinum toxin substrate 2 (rho family, small GTP binding protein Rac2) [K07860]
  ARF6 (100024405): ADP ribosylation factor 6 [K07941]
  NCF1 (100014144): neutrophil cytosolic factor 1 [K08011]
  GAB2 (100017910): GRB2 associated binding protein 2 [K08091]
  HCK (100010539): HCK proto-oncogene, Src family tyrosine kinase [K08893; EC 2.7.10.2]
  ASAP2 (100028153): ArfGAP with SH3 domain, ankyrin repeat and PH domain 2 [K12488]
  ASAP1 (100032423): Arf-GAP with SH3 domain, ANK repeat and PH domain-containing protein [K12488]
  MYO10 (100021248): myosin X [K12559]
  100015202: low affinity immunoglobulin gamma Fc region receptor II-like [K12560]
  FCGR2B (100619042): low affinity immunoglobulin gamma Fc region receptor II-b [K12560]
  MARCKS (100029701): myristoylated alanine-rich C-kinase substrate [K12561]
  AMPH (100015587): amphiphysin [K12562]
  BIN1 (100018912): amphiphysin [K12562]
  MARCKSL1 (100032303): MARCKS-related protein [K13536]
  100020753: dedicator of cytokinesis protein 1 [K13708]
  INPPL1 (100015500): inositol polyphosphate phosphatase like 1 [K15909; EC 3.1.3.86]
  PLA2G4E (100009808): phospholipase A2 group IVE [K16342; EC 3.1.1.4]
  PLA2G4A (100024859): phospholipase A2 group IVA [K16342; EC 3.1.1.4]
  PLA2G4C (100029983): phospholipase A2 group IVC [K16342; EC 3.1.1.4]
  100029998: cytosolic phospholipase A2 gamma-like [K16342; EC 3.1.1.4]
  100030037: cytosolic phospholipase A2 gamma-like [K16342; EC 3.1.1.4]
  PLA2G4D (100620032): phospholipase A2 group IVD [K16342; EC 3.1.1.4]
  PLA2G6 (100016178): phospholipase A2 group VI [K16343; EC 3.1.1.4]
  ACTR2 (100033310): ARP2 actin related protein 2 homolog [K17260]
  PRKCE (100032210): protein kinase [K18050; EC 2.7.11.13]
  ACTR3 (100015343): ARP3 actin related protein 3 homolog [K18584]
  ACTR3B (100019380): ARP3 actin related protein 3 homolog B [K18584]
  PRKCB (100013346): protein kinase [K19662; EC 2.7.11.13]
  DNM2 (100011387): dynamin 2 [K23484; EC 3.6.5.5]
